L-valine biosynthesis in Lupinus albus

Class: Amino-acid biosynthesis. Proteins placed by automatic annotation (unreviewed entries).

Sub-pathway: L-valine from pyruvate
Step 1 of 4: acetolactate synthase (EC 2.2.1.6). Genes: Lalb_Chr20g0121961 (A0A6A4NLS4)
  2 pyruvate + H(+) = (2S)-2-acetolactate + CO2 [RHEA:25249]
Step 2 of 4: ketol-acid reductoisomerase (NADP(+)) (EC 1.1.1.86); ketol-acid reductoisomerase [NAD(P)(+)] (EC 1.1.1.383). Genes: Lalb_Chr19g0134901 (A0A6A4P240)
  (2R)-2,3-dihydroxy-3-methylbutanoate + NADP(+) = (2S)-2-acetolactate + NADPH + H(+) [RHEA:22068]
  (2R,3R)-2,3-dihydroxy-3-methylpentanoate + NADP(+) = (S)-2-ethyl-2-hydroxy-3-oxobutanoate + NADPH + H(+) [RHEA:13493]
Step 3 of 4: dihydroxy-acid dehydratase (EC 4.2.1.9). Genes: Lalb_Chr18g0056121 (A0A6A4P7B8)
  (2R)-2,3-dihydroxy-3-methylbutanoate = 3-methyl-2-oxobutanoate + H2O [RHEA:24809]
  (2R,3R)-2,3-dihydroxy-3-methylpentanoate = (S)-3-methyl-2-oxopentanoate + H2O [RHEA:27694]

Not placed at a step:
Other members. Genes: Lalb_Chr24g0400101 (A0A6A4MRR7), Lalb_Chr24g0400091 (A0A6A4N4E3), Lalb_Chr14g0367421 (A0A6A4P9U1), Lalb_Chr07g0185871 (A0A6A5MML2)
